4-amino-2-methyl-5-diphosphomethylpyrimidine biosynthesis

Organism: Coccomyxa subellipsoidea C-169
Source: CsubellipsoideaCyc 1.0 (computationally predicted pathway/genome database)

Reactions in order:
1. 5-amino-1-(5-phospho-β-D-ribosyl)imidazole + S-adenosyl-L-methionine => 4-amino-2-methyl-5-(phosphooxymethyl)pyrimidine + 5'-deoxyadenosine + L-methionine + formate + carbon monoxide + 3 H+ (EC 4.1.99.17; PYRIMSYN1-RXN)
   enzyme: HMP-P synthase, encoded by 54252; evidence: computational
2. 4-amino-2-methyl-5-(phosphooxymethyl)pyrimidine + ATP => 4-amino-2-methyl-5-(diphosphomethyl)pyrimidine + ADP (EC 2.7.4.7; PYRIMSYN3-RXN)
   enzyme: phosphohydroxymethylpyrimidine kinase, encoded by 2352; evidence: computational

Genes (2): 54252, 2352

Identifier: PWY-6890
Synonyms: HMP-PP biosynthesis
Pathway class: 4-amino-2-methyl-5-diphosphomethylpyrimidine biosynthesis
Part of: superpathway of thiamine diphosphate biosynthesis III (eukaryotes)
Linked pathways: 5-amino-1-(5-phospho-β-D-ribosyl)imidazole -> 5-Aminoimidazole Ribonucleotide Biosynthesis
Evidence: computational

Summary:
Supporting evidence for this pathway in Coccomyxa subellipsoidea C-169: This pathway is on the list of Common Viridiplantae Pathways, which includes pathways that are thought to be present in all or most Viridiplantae species including algae. 

Summary from MetaCyc:

General Background

Thiamin diphosphate, also known as vitamin B1, is known to play a fundamental role in energy metabolism. It is an essential cofactor for a variety of enzymes such as transketolase, pyruvate dehydrogenase, pyruvate decarboxylase, and α-ketoglutarate dehydrogenase [PMID 15326535]. Its discovery followed from the original early research on the anti-beriberi factor found in rice bran. Beriberi, a neurological disease, was particularly prevalent in Asia, where the refining of rice resulted in the removal of the thiamin-containing husk. Thiamin is synthesized de novo by microorganisms, plants and some lower eukaryotes (e.g. Plasmodium), but not by higher eukaryotes, which must obtain it through their diet.

Thiamin biosynthesis is composed of the separate formation of the pyrimidine and thiazole moieties, which are subsequently coupled to form thiamine phosphate (see for example thiamine diphosphate biosynthesis II (Bacillus)).

About This Pathway

This pathway describes the synthesis of the pyrimidine moiety of thiamin. Starting with 5-amino-1-(5-phospho-β-D-ribosyl)imidazole, an intermdiate in purine biosynthesis, two enzymatic steps, catalyzed by ThiC and ThiD, produce 4-amino-2-methyl-5-(diphosphomethyl)pyrimidine. The first reaction is one of the most complicated rearrangement reactions known. The ThiC enzyme belongs to the radical SAM family, all members of which utilize S-adenosyl-L-methionine (SAM) to generate an 5'-deoxyadenosyl radical that in turn serves as an oxidant for a wide variety of enzymatic reactions [PMID 18953358]. The first stage of catalysis is the reduction of SAM to produce L-methionine and a 5-deoxyadenosyl radical, which is generated at the active site. The radical reacts directly with the substrate to catalyze a complex rearrangement reaction that includes two iterative hydrogen atom abstractions (which necessitates the regeneration of the radical following the first abstraction). C1' and C3' of the substrate, which are not inorporated into the product, are converted to formate and carbon monoxide, respectively [PMID 20886485].

The second enzyme, ThiD, is a simple kinase. It is a bifunctional enzyme, and can also phosphorylate 4-amino-2-methyl-5-pyrimidinemethanol, as a part of a thiamin salvage pathway (see thiamine salvage II) [PMID 14973012].
